Organism: Kordia periserrulae. Proteins placed by automatic annotation (unreviewed entries).

Sub-pathway: dUMP from dCTP (dUTP route)
Step 2 of 2: dUTP diphosphatase (EC 3.6.1.23). Genes: dut (C8N46_10629, A0A2T6BWD0)
  dUTP + H2O = dUMP + diphosphate + H(+) [RHEA:10248]

Pathway: dUMP biosynthesis (pyrimidine metabolism) in Kordia periserrulae.
